Organism: Treponema succinifaciens DSM 2489. Proteins placed by automatic annotation (unreviewed entries).

Sub-pathway: (S)-lactate from pyruvate
Step 1 of 1: L-lactate dehydrogenase (EC 1.1.1.27). Genes: ldh (Tresu_1312, F2NRY4)
  (S)-lactate + NAD(+) = pyruvate + NADH + H(+) [RHEA:23444]

Pathway: pyruvate fermentation to lactate (fermentation) in Treponema succinifaciens DSM 2489.
